# ATP-dependent chromatin remodeling - Nomia melanderi (Alkali bee)
KEGG pathway nmea03082
Organism: Nomia melanderi (Alkali bee) (Eukaryotes > Animals > Insects > Hymenoptera)
Genes are placed on KEGG's reference pathway by orthology. The organism may not use every step.
Class: Genetic Information Processing > Chromosome

[Genes]
  116424784: chromatin-remodeling complex ATPase chain Iswi [K11654; EC 5.6.2.-]
  Acf (116427428): bromodomain adjacent to zinc finger domain protein 1A isoform X1 [K11655]
  116424730: bromodomain adjacent to zinc finger domain protein 2B-like [K26167]
  Chrac-16 (116430027): transcription regulator complex subunit bur6 isoform X1 [K11656]
  116424346: DNA polymerase epsilon subunit 3 [K02326; EC 2.7.7.7]
  E(bx) (116433897): nucleosome-remodeling factor subunit NURF301 isoform X1 [K11728]
  Caf1-55 (116433916): probable histone-binding protein Caf1 isoform X1 [K10752]
  116431132: chromatin complexes subunit BAP18 isoform X1 [K23406]
  Nurf-38 (116432412): inorganic pyrophosphatase isoform X1 [K11726; EC 3.6.1.1]
  116430496: serine/arginine repetitive matrix protein 2-like [K25830]
  Mi-2 (116425833): chromodomain-helicase-DNA-binding protein Mi-2 homolog isoform X1 [K11643; EC 5.6.2.-]
  HDAC1 (116428129): histone deacetylase HDAC1 [K06067; EC 3.5.1.98]
  MBD-like (116428730): methyl-CpG-binding domain protein 3 isoform X1 [K11590]
  MTA1-like (116426565): metastasis-associated protein MTA3 isoform X1 [K11660]
  simj (116424969): transcriptional repressor p66-beta-like isoform X1 [K23194]
  brm (116425299): ATP-dependent helicase brm isoform X1 [K11647; EC 5.6.2.-]
  Snr1 (116427915): SWI/SNF-related matrix-associated actin-dependent regulator of chromatin subfamily B member 1 [K11648]
  mor (116431443): SWI/SNF complex subunit SMARCC2 [K11649]
  Bap60 (116426824): brahma-associated protein of 60 kDa isoform X1 [K11650]
  116428031: SWI/SNF-related matrix-associated actin-dependent regulator of chromatin subfamily E member 1 [K11651]
  116428897: actin-5C [K05692]
  Bap55 (116427041): actin-like protein 6B [K11652]
  BCL7-like (116431810): B-cell CLL/lymphoma 7 protein family member B isoform X1 [K25605]
  osa (116428313): trithorax group protein osa [K11653]
  Bap170 (116429665): AT-rich interactive domain-containing protein 2 isoform X1 [K11765]
  polybromo (116428718): LOW QUALITY PROTEIN: protein polybromo-1 [K11757]
  Brd7-9 (116423848): bromodomain-containing protein 7 isoform X1 [K11723]
  Ino80 (116428228): chromatin-remodeling ATPase INO80 [K11665; EC 5.6.2.-]
  116430655: INO80 complex subunit B isoform X1 [K11666]
  l(3)L1231 (116427417): INO80 complex subunit D [K11668]
  116425530: INO80 complex subunit E [K11669]
  NFRKB (116435113): nuclear factor related to kappa-B-binding protein [K11671]
  Rcd5 (116433797): microspherule protein 1 isoform X1 [K11674]
  Uch-L5 (116433822): ubiquitin carboxyl-terminal hydrolase isozyme L5 [K05610; EC 3.4.19.12]
  pont (116426005): ruvB-like 1 [K04499; EC 5.6.2.4]
  rept (116424639): ruvB-like 2 [K11338; EC 5.6.2.3]
  Arp5 (116430646): actin-related protein 5 [K11672]
  Arp8 (116428509): actin-related protein 8 isoform X1 [K11673]
  116431032: transcriptional repressor protein YY1-like isoform X1 [K09201]
  116428899: non-histone protein 10 [K11680]
  dom (116430672): helicase domino [K11661; EC 5.6.2.-]
  DMAP1 (116432247): DNA methyltransferase 1-associated protein 1 isoform X1 [K11324]
  Gas41 (116434756): YEATS domain-containing protein 4 [K11341]
  YL-1 (116425753): vacuolar protein sorting-associated protein 72 homolog isoform X1 [K11664]
  116427230: histone H2A [K11251]
  116429430: histone H2A-like [K11251]
  116429921: histone H2A-like [K11251]
  116430018: histone H2A [K11251]
  116424195: histone H2A-like [K11251]
  His2Av (116426765): histone H2A.V [K11251]
  116433962: histone H2A-like [K11251]
  Arp6 (116428283): actin-related protein 6 [K11662]
  116424830: zinc finger HIT domain-containing protein 1 [K11663]
  Nipped-A (116428969): transformation/transcription domain-associated protein isoform X1 [K08874]
  MRG15 (116430325): mortality factor 4-like protein 1 [K11339]
  MrgBP (116434015): MRG/MORF4L-binding protein [K11343]
  Brd8 (116431515): bromodomain-containing protein 8 [K11321]
  Ing3 (116431609): inhibitor of growth protein 3 isoform X1 [K11319]
  E(Pc) (116427027): enhancer of polycomb homolog 1 isoform X1 [K11322]
  Eaf6 (116430720): chromatin modification-related protein MEAF6 isoform X1 [K11344]
  Tip60 (116426394): histone acetyltransferase Tip60 [K11304; EC 2.3.1.48]
